Cell Envelope Biosynthesis in Gulbenkiania indica DSM 17901
Subsystem of EMBL GEMs Gulbenkiania indica DSM 17901, a genome-scale metabolic model of Gulbenkiania indica DSM 17901. It holds 112 reactions and 43 genes.
The model file names no subsystems; reactions are grouped by the subsystem or pathway that their identifiers have in BiGG, VMH, KEGG or MetaCyc, so a group may be only a fragment of its pathway.

- Acetoacetyl-ACP + H+ + NADPH <=> (3R)-3-Hydroxyacyl-[acyl-carrier protein] + NADP+ in the cytosol. 3-oxoacyl-[acyl-carrier-protein] reductase (n-C4:0) (EC 1.1.1.100), encoded by WP_054284701.1 or WP_054285787.1 or WP_055433908.1.
- (3R)-3-Hydroxyacyl-[acyl-carrier protein] => But-2-enoyl-[acyl-carrier protein] + H2O in the cytosol. 3-hydroxyacyl-[acyl-carrier-protein] dehydratase (n-C4:0) (EC 4.2.1.58), encoded by WP_054286430.1.
- But-2-enoyl-[acyl-carrier protein] + H+ + NADH => Butyryl-ACP (n-C4:0ACP) + NAD+ in the cytosol. Enoyl-[acyl-carrier-protein] reductase (NADH) (n-C4:0) (EC 2.3.1.-), encoded by WP_055433170.1 or WP_055434323.1.
- Butyryl-ACP (n-C4:0ACP) + H+ + Malonyl-[acyl-carrier protein] => 3-Oxohexanoyl-[acyl-carrier protein] + Acyl carrier protein + CO2 in the cytosol. 3-oxoacyl-[acyl-carrier-protein] synthase (n-C6:0) (EC 2.3.1.86), encoded by WP_054284703.1 or WP_055434482.1.
- 3-Oxohexanoyl-[acyl-carrier protein] + H+ + NADPH <=> (R)-3-Hydroxyhexanoyl-[acyl-carrier protein] + NADP+ in the cytosol. 3-oxoacyl-[acyl-carrier-protein] reductase (n-C6:0) (EC 2.3.1.86), encoded by WP_054284701.1 or WP_054285787.1 or WP_055433908.1.
- (R)-3-Hydroxyhexanoyl-[acyl-carrier protein] => H2O + Trans-Hex-2-enoyl-[acyl-carrier protein] in the cytosol. 3-hydroxyacyl-[acyl-carrier-protein] dehydratase (n-C6:0) (EC 4.2.1.59), encoded by WP_054286430.1.
- H+ + NADH + Trans-Hex-2-enoyl-[acyl-carrier protein] => Hexanoyl-ACP (n-C6:0ACP) + NAD+ in the cytosol. Enoyl-[acyl-carrier-protein] reductase (NADH) (n-C6:0) (EC 2.3.1.-), encoded by WP_055433170.1 or WP_055434323.1.
- H+ + Hexanoyl-ACP (n-C6:0ACP) + Malonyl-[acyl-carrier protein] => 3-Oxooctanoyl-[acyl-carrier protein] + Acyl carrier protein + CO2 in the cytosol. 3-oxoacyl-[acyl-carrier-protein] synthase (n-C8:0) (EC 2.3.1.86), encoded by WP_054284703.1 or WP_055434482.1.
- 3-Oxooctanoyl-[acyl-carrier protein] + H+ + NADPH <=> (R)-3-Hydroxyoctanoyl-[acyl-carrier protein] + NADP+ in the cytosol. 3-oxoacyl-[acyl-carrier-protein] reductase (n-C8:0) (EC 2.3.1.86), encoded by WP_054284701.1 or WP_054285787.1 or WP_055433908.1.
- (R)-3-Hydroxyoctanoyl-[acyl-carrier protein] => H2O + Trans-Oct-2-enoyl-[acyl-carrier protein] in the cytosol. 3-hydroxyacyl-[acyl-carrier-protein] dehydratase (n-C8:0) (EC 4.2.1.59), encoded by WP_054286430.1.
- H+ + NADH + Trans-Oct-2-enoyl-[acyl-carrier protein] => NAD+ + Octanoyl-ACP (n-C8:0ACP) in the cytosol. Enoyl-[acyl-carrier-protein] reductase (NADH) (n-C8:0) (EC 2.3.1.-), encoded by WP_055433170.1 or WP_055434323.1.
- H+ + Malonyl-[acyl-carrier protein] + Octanoyl-ACP (n-C8:0ACP) => 3-Oxodecanoyl-[acyl-carrier protein] + Acyl carrier protein + CO2 in the cytosol. 3-oxoacyl-[acyl-carrier-protein] synthase (n-C10:0) (EC 2.3.1.86), encoded by WP_054284703.1 or WP_055434482.1.
- 3-Oxodecanoyl-[acyl-carrier protein] + H+ + NADPH <=> (R)-3-Hydroxydecanoyl-[acyl-carrier protein] + NADP+ in the cytosol. 3-oxoacyl-[acyl-carrier-protein] reductase (n-C10:0) (EC 2.3.1.86), encoded by WP_054284701.1 or WP_054285787.1 or WP_055433908.1.
- (R)-3-Hydroxydecanoyl-[acyl-carrier protein] => H2O + Trans-Dec-2-enoyl-[acyl-carrier protein] in the cytosol. 3-hydroxyacyl-[acyl-carrier-protein] dehydratase (n-C10:0) (EC 4.2.1.59), encoded by WP_054286430.1.
- H+ + NADH + Trans-Dec-2-enoyl-[acyl-carrier protein] => Decanoyl-ACP (n-C10:0ACP) + NAD+ in the cytosol. Enoyl-[acyl-carrier-protein] reductase (NADH) (n-C10:0) (EC 2.3.1.-), encoded by WP_055433170.1 or WP_055434323.1.
- Decanoyl-ACP (n-C10:0ACP) + H+ + Malonyl-[acyl-carrier protein] => 3-Oxododecanoyl-[acyl-carrier protein] + Acyl carrier protein + CO2 in the cytosol. 3-oxoacyl-[acyl-carrier-protein] synthase (n-C12:0) (EC 2.3.1.86), encoded by WP_054284703.1 or WP_055434482.1.
- 3-Oxododecanoyl-[acyl-carrier protein] + H+ + NADPH <=> (R)-3-Hydroxydodecanoyl-[acyl-carrier protein] + NADP+ in the cytosol. 3-oxoacyl-[acyl-carrier-protein] reductase (n-C12:0) (EC 2.3.1.86), encoded by WP_054284701.1 or WP_054285787.1 or WP_055433908.1.
- (R)-3-Hydroxydodecanoyl-[acyl-carrier protein] => H2O + Trans-Dodec-2-enoyl-[acyl-carrier protein] in the cytosol. 3-hydroxyacyl-[acyl-carrier-protein] dehydratase (n-C12:0) (EC 4.2.1.59), encoded by WP_054286430.1.
- H+ + NADH + Trans-Dodec-2-enoyl-[acyl-carrier protein] => Dodecanoyl-ACP (n-C12:0ACP) + NAD+ in the cytosol. Enoyl-[acyl-carrier-protein] reductase (NADH) (n-C12:0) (EC 2.3.1.-), encoded by WP_055433170.1 or WP_055434323.1.
- Dodecanoyl-ACP (n-C12:0ACP) + H+ + Malonyl-[acyl-carrier protein] => 3-Oxotetradecanoyl-[acyl-carrier protein] + Acyl carrier protein + CO2 in the cytosol. 3-oxoacyl-[acyl-carrier-protein] synthase (n-C14:0) (EC 2.3.1.86), encoded by WP_054284703.1 or WP_055434482.1.
- 3-Oxotetradecanoyl-[acyl-carrier protein] + H+ + NADPH <=> (R)-3-Hydroxytetradecanoyl-[acyl-carrier protein] + NADP+ in the cytosol. 3-oxoacyl-[acyl-carrier-protein] reductase (n-C14:0) (EC 2.3.1.86), encoded by WP_054284701.1 or WP_054285787.1 or WP_055433908.1.
- (R)-3-Hydroxytetradecanoyl-[acyl-carrier protein] => H2O + Trans-Tetradec-2-enoyl-[acyl-carrier protein] in the cytosol. 3-hydroxyacyl-[acyl-carrier-protein] dehydratase (n-C14:0) (EC 4.2.1.59), encoded by WP_054286430.1.
- H+ + NADH + Trans-Tetradec-2-enoyl-[acyl-carrier protein] => Myristoyl-ACP (n-C14:0ACP) + NAD+ in the cytosol. Enoyl-[acyl-carrier-protein] reductase (NADH) (n-C14:0) (EC 2.3.1.-), encoded by WP_055433170.1 or WP_055434323.1.
- H+ + Malonyl-[acyl-carrier protein] + Myristoyl-ACP (n-C14:0ACP) => 3-Oxohexadecanoyl-[acyl-carrier protein] + Acyl carrier protein + CO2 in the cytosol. 3-oxoacyl-[acyl-carrier-protein] synthase (n-C16:0) (EC 2.3.1.86), encoded by WP_054284703.1 or WP_055434482.1.
- 3-Oxohexadecanoyl-[acyl-carrier protein] + H+ + NADPH <=> R-3-hydroxypalmitoyl-[acyl-carrier protein] + NADP+ in the cytosol. 3-oxoacyl-[acyl-carrier-protein] reductase (n-C16:0) (EC 2.3.1.86), encoded by WP_054284701.1 or WP_054285787.1 or WP_055433908.1.
- R-3-hydroxypalmitoyl-[acyl-carrier protein] => H2O + Trans-Hexadec-2-enoyl-[acyl-carrier protein] in the cytosol. 3-hydroxyacyl-[acyl-carrier-protein] dehydratase (n-C16:0) (EC 4.2.1.59), encoded by WP_054286430.1.
- H+ + NADH + Trans-Hexadec-2-enoyl-[acyl-carrier protein] => NAD+ + Palmitoyl-ACP (n-C16:0ACP) in the cytosol. Enoyl-[acyl-carrier-protein] reductase (NADH) (n-C16:0) (EC 1.3.1.9), encoded by WP_055433170.1 or WP_055434323.1.
- H+ + Malonyl-[acyl-carrier protein] + Palmitoyl-ACP (n-C16:0ACP) => 3-Oxooctadecanoyl-[acyl-carrier protein] + Acyl carrier protein + CO2 in the cytosol. 3-oxoacyl-[acyl-carrier-protein] synthase (n-C18:0) (EC 2.3.1.41), encoded by WP_054284703.1 or WP_055434482.1.
- 3-Oxooctadecanoyl-[acyl-carrier protein] + H+ + NADPH <=> (R)-3-Hydroxyoctadecanoyl-[acyl-carrier protein] + NADP+ in the cytosol. 3-oxoacyl-[acyl-carrier-protein] reductase (n-C18:0) (EC 1.1.1.100), encoded by WP_054284701.1 or WP_054285787.1 or WP_055433908.1.
- (R)-3-Hydroxyoctadecanoyl-[acyl-carrier protein] => H2O + Trans-octadec-2-enoyl-[acyl-carrier protein] in the cytosol. 3-hydroxyacyl-[acyl-carrier-protein] dehydratase (n-C18:0) (EC 4.2.1.61), encoded by WP_054286430.1.
- H+ + NADH + Trans-octadec-2-enoyl-[acyl-carrier protein] => NAD+ + Octadecanoyl-ACP (n-C18:0ACP) in the cytosol. Enoyl-[acyl-carrier-protein] reductase (NADH) (n-C18:0) (EC 1.3.1.9), encoded by WP_055433170.1 or WP_055434323.1.
- H+ + NADPH + Trans-octadec-2-enoyl-[acyl-carrier protein] => NADP+ + Octadecanoyl-ACP (n-C18:0ACP) in the cytosol. Enoyl-[acyl-carrier-protein] reductase (NADPH) (n-C18:0) (EC 1.3.1.10), encoded by WP_055433170.1 or WP_055434323.1.
- Acyl carrier protein + ATP + Tetradecanoate (n-C14:0) => AMP + Myristoyl-ACP (n-C14:0ACP) + Diphosphate in the cytosol. Acyl-[acyl-carrier-protein] synthetase (n-C14:0) (EC 6.2.1.20), encoded by WP_055434138.1.
- Acyl carrier protein + ATP + Tetradecenoate (n-C14:1) => AMP + Diphosphate + Cis-tetradec-7-enoyl-[acyl-carrier protein] (n-C14:1) in the cytosol. Acyl-[acyl-carrier-protein] synthetase  (n-C14:1) (EC 6.2.1.20), encoded by WP_055434138.1.
- H+ + Malonyl-[acyl-carrier protein] + Cis-tetradec-7-enoyl-[acyl-carrier protein] (n-C14:1) => 3-oxo-cis-palm-9-eoyl-[acyl-carrier protein] + Acyl carrier protein + CO2 in the cytosol. 3-oxoacyl-[acyl-carrier-protein] synthase (n-C16:1) (EC 2.3.1.41), encoded by WP_055434482.1.
- 3-oxo-cis-palm-9-eoyl-[acyl-carrier protein] + H+ + NADPH => (R)-3-hydroxy-cis-palm-9-eoyl-[acyl-carrier protein] + NADP+ in the cytosol. 3-oxoacyl-[acyl-carrier-protein] reductase (n-C16:1) (EC 1.1.1.100), encoded by WP_054284701.1 or WP_054285787.1 or WP_055433908.1.
- (R)-3-hydroxy-cis-palm-9-eoyl-[acyl-carrier protein] => H2O + Trans-3-cis-9-palmitoleoyl-[acyl-carrier protein] in the cytosol. 3-hydroxyacyl-[acyl-carrier-protein] dehydratase (n-C16:1) (EC 4.2.1.61), encoded by WP_054286430.1.
- H+ + NADH + Trans-3-cis-9-palmitoleoyl-[acyl-carrier protein] => Cis-hexadec-9-enoyl-[acyl-carrier protein] (n-C16:1) + NAD+ in the cytosol. Enoyl-[acyl-carrier-protein] reductase (NADH) (n-C16:1) (EC 1.3.1.9), encoded by WP_055433170.1 or WP_055434323.1.
- H+ + Cis-hexadec-9-enoyl-[acyl-carrier protein] (n-C16:1) + Malonyl-[acyl-carrier protein] => 3-oxo-cis-vacc-11-enoyl-[acyl-carrier protein] + Acyl carrier protein + CO2 in the cytosol. 3-oxoacyl-[acyl-carrier-protein] synthase (n-C18:1) (EC 2.3.1.179), encoded by WP_054284703.1 or WP_055434482.1.
- 3-oxo-cis-vacc-11-enoyl-[acyl-carrier protein] + H+ + NADPH => (R)-3-hydroxy-cis-vacc-11-enoyl-[acyl-carrier protein] + NADP+ in the cytosol. 3-oxoacyl-[acyl-carrier-protein] reductase (n-C18:1) (EC 1.1.1.100), encoded by WP_054284701.1 or WP_054285787.1 or WP_055433908.1.
- (R)-3-hydroxy-cis-vacc-11-enoyl-[acyl-carrier protein] => H2O + Trans-3-cis-11-vacceoyl-[acyl-carrier protein] in the cytosol. 3-hydroxyacyl-[acyl-carrier-protein] dehydratase (n-C18:1) (EC 4.2.1.61), encoded by WP_054286430.1.
- H+ + NADH + Trans-3-cis-11-vacceoyl-[acyl-carrier protein] => NAD+ + Cis-octadec-11-enoyl-[acyl-carrier protein] (n-C18:1) in the cytosol. Enoyl-[acyl-carrier-protein] reductase (NADH) (n-C18:1) (EC 1.3.1.9), encoded by WP_055433170.1 or WP_055434323.1.
- H+ + NADPH + Trans-3-cis-11-vacceoyl-[acyl-carrier protein] => NADP+ + Cis-octadec-11-enoyl-[acyl-carrier protein] (n-C18:1) in the cytosol. Enoyl-[acyl-carrier-protein] reductase (NADPH) (n-C18:1) (EC 1.3.1.10), encoded by WP_055433170.1 or WP_055434323.1.
- Acyl carrier protein + ATP + Hexadecanoate (n-C16:0) => AMP + Palmitoyl-ACP (n-C16:0ACP) + Diphosphate in the cytosol. Acyl-[acyl-carrier-protein] synthetase  (n-C16:0) (EC 6.2.1.20), encoded by WP_055434138.1.
- Acyl carrier protein + ATP + Hexadecenoate (n-C16:1) => AMP + Cis-hexadec-9-enoyl-[acyl-carrier protein] (n-C16:1) + Diphosphate in the cytosol. Acyl-[acyl-carrier-protein] synthetase  (n-C16:1), encoded by WP_055434138.1.
- Acyl carrier protein + ATP + Octadecenoate (n-C18:1) => AMP + Cis-octadec-11-enoyl-[acyl-carrier protein] (n-C18:1) + Diphosphate in the cytosol. Acyl-[acyl-carrier-protein] synthetase  (n-C18:1), encoded by WP_055434138.1.
- Acyl carrier protein + ATP + Octadecanoate (n-C18:0) => AMP + Octadecanoyl-ACP (n-C18:0ACP) + Diphosphate in the cytosol. Acyl-[acyl-carrier-protein] synthetase  (n-C18:0) (EC 6.2.1.20), encoded by WP_055434138.1.
- Acyl carrier protein + ATP + Dodecanoate (n-C12:0) => AMP + Dodecanoyl-ACP (n-C12:0ACP) + Diphosphate in the cytosol. Acyl-[acyl-carrier-protein] synthetase  (n-C12:0) (EC 6.2.1.), encoded by WP_055434138.1.
- Acyl carrier protein + ATP + Decanoate (n-C10:0) => AMP + Decanoyl-ACP (n-C10:0ACP) + Diphosphate in the cytosol. Acyl-[acyl-carrier-protein] synthetase  (n-C10:0) (EC 6.2.1.20), encoded by WP_055434138.1.
- Decanoyl-ACP (n-C10:0ACP) + H2O => Acyl carrier protein + Decanoate (n-C10:0) + H+ in the cytosol. Fatty-acyl-ACP hydrolase (EC 3.1.2.21), no gene assigned.
- Acyl carrier protein + ATP + Octanoate (n-C8:0) => AMP + Octanoyl-ACP (n-C8:0ACP) + Diphosphate in the cytosol. Acyl-[acyl-carrier-protein] synthetase  (n-C8:0) (EC 6.2.1.), encoded by WP_055434138.1.
- H2O + Octanoyl-ACP (n-C8:0ACP) => Acyl carrier protein + H+ + Octanoate (n-C8:0) in the cytosol. Fatty-acyl-ACP hydrolase (EC 3.1.2.21), no gene assigned.
- H+ + NADPH + Trans-3-cis-9-palmitoleoyl-[acyl-carrier protein] => Cis-hexadec-9-enoyl-[acyl-carrier protein] (n-C16:1) + NADP+ in the cytosol. Enoyl-[acyl-carrier-protein] reductase (NADPH) (n-C16:1) (EC 1.3.1.10), encoded by WP_055433170.1 or WP_055434323.1.
- H+ + NADPH + Trans-Hexadec-2-enoyl-[acyl-carrier protein] => NADP+ + Palmitoyl-ACP (n-C16:0ACP) in the cytosol. Enoyl-[acyl-carrier-protein] reductase (NADPH) (n-C16:0) (EC 1.3.1.10), encoded by WP_055433170.1 or WP_055434323.1.
- H+ + NADPH + Trans-Tetradec-2-enoyl-[acyl-carrier protein] => Myristoyl-ACP (n-C14:0ACP) + NADP+ in the cytosol. Enoyl-[acyl-carrier-protein] reductase (NADPH) (n-C14:0) (EC 2.3.1.86), encoded by WP_055433170.1 or WP_055434323.1.
- H+ + NADPH + Trans-Dodec-2-enoyl-[acyl-carrier protein] => Dodecanoyl-ACP (n-C12:0ACP) + NADP+ in the cytosol. Enoyl-[acyl-carrier-protein] reductase (NADPH) (n-C12:0) (EC 2.3.1.86), encoded by WP_055433170.1 or WP_055434323.1.
- H+ + NADPH + Trans-Dec-2-enoyl-[acyl-carrier protein] => Decanoyl-ACP (n-C10:0ACP) + NADP+ in the cytosol. Enoyl-[acyl-carrier-protein] reductase (NADPH) (n-C10:0) (EC 2.3.1.86), encoded by WP_055433170.1 or WP_055434323.1.
- Trans-Dec-2-enoyl-[acyl-carrier protein] <=> Cis-dec-3-enoyl-[acyl-carrier protein] (n-C10:1) in the cytosol. Trans-2-decenoyl-ACP isomerase, no gene assigned.
- Cis-dec-3-enoyl-[acyl-carrier protein] (n-C10:1) + H+ + Malonyl-[acyl-carrier protein] => 3-oxo-cis-dodec-5-enoyl-[acyl-carrier protein] + Acyl carrier protein + CO2 in the cytosol. 3-oxoacyl-[acyl-carrier-protein] synthase (n-C12:1) (EC 2.3.1.41), encoded by WP_055434482.1.
- 3-oxo-cis-dodec-5-enoyl-[acyl-carrier protein] + H+ + NADPH => (R)-3-hydroxy-cis-dodec-5-enoyl-[acyl-carrier protein] + NADP+ in the cytosol. 3-oxoacyl-[acyl-carrier-protein] reductase (n-C12:1) (EC 1.1.1.100), encoded by WP_054284701.1 or WP_054285787.1 or WP_055433908.1.
- (R)-3-hydroxy-cis-dodec-5-enoyl-[acyl-carrier protein] => H2O + Trans-3-cis-5-dodecenoyl-[acyl-carrier protein] in the cytosol. 3-hydroxyacyl-[acyl-carrier-protein] dehydratase (n-C12:1) (EC 4.2.1.61), encoded by WP_054286430.1.
- H+ + NADH + Trans-3-cis-5-dodecenoyl-[acyl-carrier protein] => Cis-dodec-5-enoyl-[acyl-carrier protein] (n-C12:1) + NAD+ in the cytosol. Enoyl-[acyl-carrier-protein] reductase (NADH) (n-C12:1) (EC 1.3.1.9), encoded by WP_055433170.1 or WP_055434323.1.
- Cis-dodec-5-enoyl-[acyl-carrier protein] (n-C12:1) + H+ + Malonyl-[acyl-carrier protein] => 3-oxo-cis-myristol-7-eoyl-[acyl-carrier protein] + Acyl carrier protein + CO2 in the cytosol. 3-oxoacyl-[acyl-carrier-protein] synthase (n-C14:1) (EC 2.3.1.41), encoded by WP_055434482.1.
- 3-oxo-cis-myristol-7-eoyl-[acyl-carrier protein] + H+ + NADPH => (R)-3-hydroxy-cis-myristol-7-eoyl-[acyl-carrier protein] + NADP+ in the cytosol. 3-oxoacyl-[acyl-carrier-protein] reductase (n-C14:1) (EC 1.1.1.100), encoded by WP_054284701.1 or WP_054285787.1 or WP_055433908.1.
- (R)-3-hydroxy-cis-myristol-7-eoyl-[acyl-carrier protein] => H2O + Trans-3-cis-7-myristoleoyl-[acyl-carrier protein] in the cytosol. 3-hydroxyacyl-[acyl-carrier-protein] dehydratase (n-C14:1) (EC 4.2.1.61), encoded by WP_054286430.1.
- H+ + NADH + Trans-3-cis-7-myristoleoyl-[acyl-carrier protein] => NAD+ + Cis-tetradec-7-enoyl-[acyl-carrier protein] (n-C14:1) in the cytosol. Enoyl-[acyl-carrier-protein] reductase (NADH) (n-C14:1) (EC 1.3.1.9), encoded by WP_055433170.1 or WP_055434323.1.
- H+ + NADPH + Trans-3-cis-7-myristoleoyl-[acyl-carrier protein] => NADP+ + Cis-tetradec-7-enoyl-[acyl-carrier protein] (n-C14:1) in the cytosol. Enoyl-[acyl-carrier-protein] reductase (NADPH) (n-C14:1) (EC 1.3.1.10), encoded by WP_055433170.1 or WP_055434323.1.
- H+ + NADPH + Trans-3-cis-5-dodecenoyl-[acyl-carrier protein] => Cis-dodec-5-enoyl-[acyl-carrier protein] (n-C12:1) + NADP+ in the cytosol. Enoyl-[acyl-carrier-protein] reductase (NADPH) (n-C12:1) (EC 1.3.1.10), encoded by WP_055433170.1 or WP_055434323.1.
- H+ + NADPH + Trans-Oct-2-enoyl-[acyl-carrier protein] => NADP+ + Octanoyl-ACP (n-C8:0ACP) in the cytosol. Enoyl-[acyl-carrier-protein] reductase (NADPH) (n-C8:0) (EC 2.3.1.86), encoded by WP_055433170.1 or WP_055434323.1.
- H+ + NADPH + Trans-Hex-2-enoyl-[acyl-carrier protein] => Hexanoyl-ACP (n-C6:0ACP) + NADP+ in the cytosol. Enoyl-[acyl-carrier-protein] reductase (NADPH) (n-C6:0) (EC 2.3.1.86), encoded by WP_055433170.1 or WP_055434323.1.
- But-2-enoyl-[acyl-carrier protein] + H+ + NADPH => Butyryl-ACP (n-C4:0ACP) + NADP+ in the cytosol. Enoyl-[acyl-carrier-protein] reductase (NADPH) (n-C4:0) (EC 2.3.1.86), encoded by WP_055433170.1 or WP_055434323.1.
- 2 D-Alanine + ATP <=> ADP + D-Alanyl-D-alanine + H+ + Phosphate in the cytosol. D-alanine-D-alanine ligase (reversible) (EC 6.3.2.4), encoded by WP_055434047.1.
- D-Alanyl-D-alanine + ATP + UDP-N-acetylmuramoyl-L-alanyl-D-gamma-glutamyl-meso-2,6-diaminopimelate => ADP + H+ + Phosphate + UDP-N-acetylmuramoyl-L-alanyl-D-glutamyl-meso-2,6-diaminopimeloyl-D-alanyl-D-alanine in the cytosol. UDP-N-acetylmuramoyl-L-alanyl-D-glutamyl-meso-2,6-diaminopimeloyl-D-alanyl-D-alanine synthetase (EC 6.3.2.10), encoded by WP_055433946.1.
- Undecaprenyl phosphate + UDP-N-acetylmuramoyl-L-alanyl-D-glutamyl-meso-2,6-diaminopimeloyl-D-alanyl-D-alanine => Undecaprenyl-diphospho-N-acetylmuramoyl-L-alanyl-D-glutamyl-meso-2,6-diaminopimeloyl-D-alanyl-D-alanine + UMP in the cytosol. Phospho-N-acetylmuramoyl-pentapeptide-transferase (meso-2,6-diaminopimelate) (EC 2.7.8.13), encoded by WP_055433947.1.
- UDP-N-acetyl-D-glucosamine + Undecaprenyl-diphospho-N-acetylmuramoyl-L-alanyl-D-glutamyl-meso-2,6-diaminopimeloyl-D-alanyl-D-alanine => H+ + Undecaprenyl-diphospho-N-acetylmuramoyl-(N-acetylglucosamine)-L-ala-D-glu-meso-2,6-diaminopimeloyl-D-ala-D-ala + UDP in the cytosol. UDP-N-acetylglucosamine-N-acetylmuramyl-(pentapeptide)pyrophosphoryl-undecaprenol N-acetylglucosamine transferase (EC 2.4.1.227), encoded by WP_055433949.1.
- ATP [cytosol] + CoA [cytosol] + Decanoate (n-C10:0) [periplasm] + H+ [periplasm] => AMP [cytosol] + Decanoyl-CoA (n-C10:0CoA) [cytosol] + H+ [cytosol] + Diphosphate [cytosol]. Fatty-acid-CoA ligase (decanoate transport via vectoral Co-A coupling), encoded by WP_054285124.1 or WP_054286549.1 or WP_055433774.1.
- ATP [cytosol] + CoA [cytosol] + Dodecanoate (n-C12:0) [periplasm] + H+ [periplasm] => AMP [cytosol] + Dodecanoyl-CoA (n-C12:0CoA) [cytosol] + H+ [cytosol] + Diphosphate [cytosol]. Fatty-acid-CoA ligase (dodecanoate transport via vectoral Co-A coupling), encoded by WP_054285124.1 or WP_054286549.1 or WP_055433774.1.
- ATP [cytosol] + CoA [cytosol] + H+ [periplasm] + Tetradecanoate (n-C14:0) [periplasm] => AMP [cytosol] + H+ [cytosol] + Diphosphate [cytosol] + Tetradecanoyl-CoA (n-C14:0CoA) [cytosol]. Fatty-acid-CoA ligase (tetradecanoate transport via vectoral Co-A coupling), encoded by WP_054285124.1 or WP_054286549.1 or WP_055433774.1.
- H2O + Tetradecanoyl-CoA (n-C14:0CoA) => CoA + H+ + Tetradecanoate (n-C14:0) in the cytosol. Fatty-acid-CoA thioesterase (tetradecanoate) (EC 3.1.2.2), encoded by WP_054286596.1.
- ATP [cytosol] + CoA [cytosol] + H+ [periplasm] + Tetradecenoate (n-C14:1) [periplasm] => AMP [cytosol] + H+ [cytosol] + Diphosphate [cytosol] + Tetradecenoyl-CoA (n-C14:1CoA) [cytosol]. Fatty-acid-CoA ligase (tetradecenoate transport via vectoral Co-A coupling), encoded by WP_054285124.1 or WP_054286549.1 or WP_055433774.1.
- H2O + Tetradecenoyl-CoA (n-C14:1CoA) => CoA + H+ + Tetradecenoate (n-C14:1) in the cytosol. Fatty-acid-CoA thioesterase (tetradecenoate), no gene assigned.
- ATP [cytosol] + CoA [cytosol] + H+ [periplasm] + Hexadecanoate (n-C16:0) [periplasm] => AMP [cytosol] + H+ [cytosol] + Palmitoyl-CoA (n-C16:0CoA) [cytosol] + Diphosphate [cytosol]. Fatty-acid-CoA ligase (hexadecanoate transport via vectoral Co-A coupling), encoded by WP_054285124.1 or WP_054286549.1 or WP_055433774.1.
- H2O + Palmitoyl-CoA (n-C16:0CoA) => CoA + H+ + Hexadecanoate (n-C16:0) in the cytosol. Fatty-acid-CoA thioesterase (hexadecanoate) (EC 3.1.2.22), encoded by WP_054286596.1.
- ATP [cytosol] + CoA [cytosol] + H+ [periplasm] + Hexadecenoate (n-C16:1) [periplasm] => AMP [cytosol] + H+ [cytosol] + Hexadecenoyl-CoA (n-C16:1CoA) [cytosol] + Diphosphate [cytosol]. Fatty-acid-CoA ligase (hexadecenoate transport via vectoral Co-A coupling), encoded by WP_054285124.1 or WP_054286549.1 or WP_055433774.1.
- H2O + Hexadecenoyl-CoA (n-C16:1CoA) => CoA + H+ + Hexadecenoate (n-C16:1) in the cytosol. Fatty-acid-CoA thioesterase (hexadecenoate), encoded by WP_054286596.1.
- ATP [cytosol] + CoA [cytosol] + H+ [periplasm] + Octadecanoate (n-C18:0) [periplasm] => AMP [cytosol] + H+ [cytosol] + Diphosphate [cytosol] + Stearoyl-CoA (n-C18:0CoA) [cytosol]. Fatty-acid-CoA ligase (octadecanoate transport via vectoral Co-A coupling), encoded by WP_054285124.1 or WP_054286549.1 or WP_055433774.1.
- ATP [cytosol] + CoA [cytosol] + H+ [periplasm] + Octadecenoate (n-C18:1) [periplasm] => AMP [cytosol] + H+ [cytosol] + Octadecenoyl-CoA (n-C18:1CoA) [cytosol] + Diphosphate [cytosol]. Fatty-acid-CoA ligase (octadecenoate transport via vectoral Co-A coupling), encoded by WP_054285124.1 or WP_054286549.1 or WP_055433774.1.
- ATP [cytosol] + CoA [cytosol] + H+ [periplasm] + Hexanoate (n-C6:0) [periplasm] => AMP [cytosol] + H+ [cytosol] + Hexanoyl-CoA (n-C6:0CoA) [cytosol] + Diphosphate [cytosol]. Fatty-acid-CoA ligase (hexanoate transport via vectoral Co-A coupling), encoded by WP_054285124.1 or WP_054286549.1 or WP_055433774.1.
- ATP [cytosol] + CoA [cytosol] + H+ [periplasm] + Octanoate (n-C8:0) [periplasm] => AMP [cytosol] + H+ [cytosol] + Octanoyl-CoA (n-C8:0CoA) [cytosol] + Diphosphate [cytosol]. Fatty-acid-CoA ligase (octanoate transport via vectoral Co-A coupling), encoded by WP_054285124.1 or WP_054286549.1 or WP_055433774.1.
- Acetyl-CoA + D-Glucosamine 1-phosphate => N-Acetyl-D-glucosamine 1-phosphate + CoA + H+ in the cytosol. Glucosamine-1-phosphate N-acetyltransferase (EC 2.3.1.157), encoded by WP_055433329.1.
- N-Acetyl-D-glucosamine 1-phosphate + H+ + UTP => Diphosphate + UDP-N-acetyl-D-glucosamine in the cytosol. UDP-N-acetylglucosamine diphosphorylase (EC 2.7.7.23), encoded by WP_055433329.1.
- UDP-N-acetyl-D-glucosamine + Undecaprenyl phosphate => UMP + Undecaprenyl diphospho N-acetyl-glucosamine in the cytosol. UDP-N-acetylglucosamine:undecaprenylphosphate N-acetylglucosamine -1-phosphate transferase, encoded by WP_055433419.1.
- Phosphoenolpyruvate + UDP-N-acetyl-D-glucosamine => Phosphate + UDP-N-acetyl-3-O-(1-carboxyvinyl)-D-glucosamine in the cytosol. UDP-N-acetylglucosamine 1-carboxyvinyltransferase (EC 2.5.1.7), encoded by WP_054286974.1.
- H+ + NADPH + UDP-N-acetyl-3-O-(1-carboxyvinyl)-D-glucosamine => NADP+ + UDP-N-acetylmuramate in the cytosol. UDP-N-acetylenolpyruvoylglucosamine reductase (EC 1.3.1.98), encoded by WP_055434333.1.
- L-Alanine + ATP + UDP-N-acetylmuramate => ADP + H+ + Phosphate + UDP-N-acetylmuramoyl-L-alanine in the cytosol. UDP-N-acetylmuramoyl-L-alanine synthetase (EC 6.3.2.8), encoded by WP_054285207.1.
- ATP + D-Glutamate + UDP-N-acetylmuramoyl-L-alanine => ADP + H+ + Phosphate + UDP-N-acetylmuramoyl-L-alanyl-D-glutamate in the cytosol. UDP-N-acetylmuramoyl-L-alanyl-D-glutamate synthetase (EC 6.3.2.9), encoded by WP_055433948.1.
- Meso-2,6-Diaminoheptanedioate + ATP + UDP-N-acetylmuramoyl-L-alanyl-D-glutamate => ADP + H+ + Phosphate + UDP-N-acetylmuramoyl-L-alanyl-D-gamma-glutamyl-meso-2,6-diaminopimelate in the cytosol. UDP-N-acetylmuramoyl-L-alanyl-D-glutamyl-meso-2,6-diaminopimelate synthetase (EC 6.3.2.13), encoded by WP_055433945.1.
- DTTP + D-Glucose 1-phosphate + H+ => DTDPglucose + Diphosphate in the cytosol. Glucose-1-phosphate thymidylyltransferase (EC 2.7.7.24), encoded by WP_055433216.1 or WP_055434456.1.
- DTDPglucose => DTDP-4-dehydro-6-deoxy-D-glucose + H2O in the cytosol. DTDPglucose 4,6-dehydratase (EC 4.2.1.46), encoded by WP_055433214.1.
- DTDP-4-dehydro-6-deoxy-D-glucose => DTDP-4-dehydro-6-deoxy-L-mannose in the cytosol. DTDP-4-dehydrorhamnose 3,5-epimerase (EC 5.1.3.13), encoded by WP_072242784.1.
- DTDP-4-dehydro-6-deoxy-L-mannose + H+ + NADPH => DTDP-L-rhamnose + NADP+ in the cytosol. DTDP-4-dehydrorhamnose reductase (EC 1.1.1.133), encoded by WP_055433215.1.
- D-Glucose 1-phosphate + H+ + UTP => Diphosphate + UDPglucose in the cytosol. UTP-glucose-1-phosphate uridylyltransferase (irreversible) (EC 2.7.7.9), encoded by WP_055434241.1 or WP_082446371.1.
- H2O + 2 NAD+ + UDPglucose => 3 H+ + 2 NADH + UDP-D-glucuronate in the cytosol. UDPglucose 6-dehydrogenase (EC 1.1.1.22), encoded by WP_054284715.1 or WP_054286231.1.
- D-Fructose 6-phosphate + L-Glutamine => D-Glucosamine 6-phosphate + L-Glutamate in the cytosol. Glutamine-fructose-6-phosphate transaminase (EC 2.6.1.16), encoded by WP_055433327.1.
- D-Glucosamine 1-phosphate <=> D-Glucosamine 6-phosphate in the cytosol. Phosphoglucosamine mutase (EC 5.4.2.10), encoded by WP_054284489.1.
- D-Glutamate <=> L-Glutamate in the cytosol. Glutamate racemase (EC 5.1.1.3), encoded by WP_055433477.1.
- H2O + 1D-myo-Inositol 1-phosphate => Myo-Inositol + Phosphate in the cytosol. Myo-inositol 1-phosphatase (EC 3.1.3.25), encoded by WP_054284804.1 or WP_054286111.1.
- H2O + Undecaprenyl diphosphate => H+ + Phosphate + Undecaprenyl phosphate in the cytosol. Undecaprenyl-diphosphatase, encoded by WP_054284459.1 or WP_055433130.1.
- H2O + Undecaprenyl diphosphate => H+ + Phosphate + Undecaprenyl phosphate in the periplasm. Undecaprenyl-diphosphatase (periplasm), encoded by WP_055433130.1.
- UDPgalactose => UDP-D-galacto-1,4-furanose in the cytosol. UDPgalactopyranose mutase (EC 5.4.99.9), encoded by WP_055433163.1.
- GDP-D-mannose + H2O => GMP + 2 H+ + D-Mannose 1-phosphate in the cytosol. GDP-mannose phyrophosphatase (EC 3.6.1.21), no gene assigned.
- GDP + H+ + D-Mannose 1-phosphate => GDP-D-mannose + Phosphate in the cytosol. Mannose-1-phosphate guanylyltransferase (GDP) (EC 2.7.7.22), encoded by WP_054286098.1 or WP_055433999.1.